Non-homologous end-joining - Cupriavidus pinatubonensis JMP134
KEGG pathway reu03450
Organism: Cupriavidus pinatubonensis JMP134 (Prokaryotes > Bacteria > Betaproteobacteria > Cupriavidus)
Projected from a reference pathway through KEGG orthologs, so not all of it need apply to this organism.
Class: Genetic Information Processing > Replication and repair

Nonhomologous end joining (NHEJ) eliminates DNA double-strand breaks (DSBs) by direct ligation. NHEJ involves binding of the KU heterodimer to double-stranded DNA ends, recruitment of DNA-PKcs (MRX complex in yeast), processing of ends, and recruitment of the DNA ligase IV (LIG4)-XRCC4 complex, which brings about ligation. A recent study shows that bacteria accomplish NHEJ using just two proteins (Ku and DNA ligase), whereas eukaryotes require many factors. NHEJ repairs DSBs at all stages of the cell cycle, bringing about the ligation of two DNA DSBs without the need for sequence homology, and so is error-prone.

Genes:
Reut_B4423: Ku [K10979]
Reut_B5082: Ku [K10979]
Reut_B4424: ATP-dependent DNA ligase LigD polymerase module / ATP-dependent DNA ligase LigD phosphoesterase module [K01971; EC 6.5.1.1]
Reut_B5079: ATP-dependent DNA ligase LigD phosphoesterase module / ATP-dependent DNA ligase LigD polymerase module [K01971; EC 6.5.1.1]
